A KEGG organism pathway
Organism: Clostridium tyrobutyricum (Prokaryotes > Bacteria > Clostridia > Clostridium)
Projected from a reference pathway through KEGG orthologs, so not all of it need apply to this organism.

Genes
* mfd (CTK_C29460): transcription-repair coupling factor [K03723; EC 5.6.2.4]
* mfd (CTK_C22970): transcription-repair coupling factor [K03723; EC 5.6.2.4]
* uvrA (CTK_C27790): uvrABC system protein A [K03701]
* uvrB (CTK_C27800): uvrABC system protein B [K03702]
* uvrC (CTK_C27740): uvrABC system protein C [K03703]
* pcrA (CTK_C26120): ATP-dependent DNA helicase [K03657; EC 5.6.2.4]
* CTK_C17320: superfamily I DNA helicase [K03657; EC 5.6.2.4]
* CTK_C17470: ATP-dependent DNA helicase [K03657; EC 5.6.2.4]
* CTK_C26920: superfamily I DNA/RNA helicase [K03657; EC 5.6.2.4]
* CTK_C11960: DNA helicase-like protein [K03657; EC 5.6.2.4]
* polA (CTK_C24760): DNA polymerase [K02335; EC 2.7.7.7]
* ligA (CTK_C26110): NAD-dependent DNA ligase [K01972; EC 6.5.1.2]
* CTK_C11710: Rad3-like DNA helicase [K10844; EC 5.6.2.3]

This pathway is Nucleotide excision repair - Clostridium tyrobutyricum.
KEGG pathway ctyk03420
Class: Genetic Information Processing > Replication and repair

Nucleotide excision repair (NER) is a mechanism to recognize and repair bulky DNA damage caused by compounds, environmental carcinogens, and exposure to UV-light. In humans hereditary defects in the NER pathway are linked to at least three diseases: xeroderma pigmentosum (XP), Cockayne syndrome (CS), and trichothiodystrophy (TTD). The repair of damaged DNA involves at least 30 polypeptides within two different sub-pathways of NER known as transcription-coupled repair (TCR-NER) and global genome repair (GGR-NER). TCR refers to the expedited repair of lesions located in the actively transcribed strand of genes by RNA polymerase II (RNAP II). In GGR-NER the first step of damage recognition involves XPC-hHR23B complex together with XPE complex (in prokaryotes, uvrAB complex). The following steps of GGR-NER and TCR-NER are similar.
